Protoheme biosynthesis in Araneus ventricosus

Class: Porphyrin-containing compound metabolism. Proteins placed by automatic annotation (unreviewed entries).

Sub-pathway: protoheme from protoporphyrin-IX
Step 1 of 1: protoporphyrin ferrochelatase (EC 4.98.1.1). Genes: fech (AVEN_201053_1, A0A4Y2MKM7)
  heme b + 2 H(+) = protoporphyrin IX + Fe(2+) [RHEA:22584]
